MapMan bin: Protein biosynthesis > organelle machinery > plastidial ribosome > small ribosomal subunit proteome > component psRPS7
Species: Oropetium thomaeum
Database: MapMan bin assignment (PLAZA 5.0)
Identifier: 17.7.2.2.7
Parent bin: Protein biosynthesis > organelle machinery > plastidial ribosome > small ribosomal subunit proteome

Genes assigned to this bin (8):
Ot_Un9_gn41207, Ot_Un136_gn40110, Ot_Un136_gn40095, Ot_Un3_gn40903, Ot_Un168_gn40554, Ot_Un3_gn40879, Ot_Un171_gn40672, Ot_Un169_gn40623
